Organism: Brassica napus
Source: MapMan bin assignment (PLAZA 5.0)

Pattern-triggered immunity (PTI) network (83):
C04p67040, C02p05910, C03p86590, C03p84950, C03p00890, C05p41850, A05p06780, A07p40170, A03p00620, A01p03330, A10p06100, A05p39220, C09p73450, C07p59640, C03p58030, A03p26220, A02p01700, A09p66290, A10p33330, C04p22020, C02p31740, A09p22240, A05p07180, C04p08590, C02p47300,
C08p30690, C09p57840, C02p00680, C08p50460, A03p45060, C07p06380, A04p18370, C04p58120, C05p58270, C02p20740, C03p55930, C05p05600, A10p25060, A08p17620, C04p07940, C04p36900, A02p19160, BNapus_Darmor_BZH_scaffold_229p00100, A02p12680, A01p42110, A09p48390, A04p30370, C03p06920, A03p08990, C09p63950,
C07p09150, A07p19410, A08p16270, C03p10450, A10p32620, A07p05970, A04p21960, C09p74240, A03p22200, A04p29780, A05p27110, C06p45900, C09p74920, C02p00960, A07p19400, A03p05840, A06p34170, C04p67450, A03p61980, C09p28410, C06p35330, C04p22030, C01p05260, A01p04860, C06p48520,
C03p26270, A10p20950, A07p04020, C01p03670, C02p00420, A07p30570, A07p37980, C02p31760

Effector-triggered immunity (ETI) network (290):
A01p04930, A01p22320, A01p23770, A01p25390, A01p25400, A01p34210, A01p41050, A01p41090, A01p41120, A01p41170, A01p41320, A01p42200, A02p01270, A02p04390, A02p04570, A02p04580, A02p04590, A02p04610, A02p04850, A02p05300, A02p12140, A02p18360, A02p28900, A02p28980, A02p29940,
A02p29960, A02p29980, A02p30000, A02p33340, A02p33390, A02p35300, A02p37540, A02p37590, A02p38850, A03p04920, A03p04930, A03p05450, A03p06850, A03p06870, A03p08770, A03p10030, A03p17710, A03p29910, A03p34260, A03p34430, A03p34820, A03p41840, A03p44020, A03p48860, A03p51900,
A03p53080, A03p53100, A03p53440, A04p05290, A04p06070, A04p06980, A04p09790, A04p12610, A04p14570, A04p14590, A04p14620, A04p14660, A04p14910, A04p19450, A04p24540, A05p15060, A05p16490, A05p28250, A05p43200, A06p06350, A06p12120, A06p13500, A06p19590, A06p36590, A07p06350,
A07p16990, A07p17000, A07p20820, A07p30080, A07p31600, A07p33660, A07p38960, A07p38970, A07p39000, A07p39020, A07p44360, A08p14360, A08p14630, A08p15550, A08p17700, A08p21520, A08p22110, A08p22550, A08p22560, A08p23410, A08p27780, A08p27810, A08p30820, A09p09670, A09p09690,
A09p13780, A09p13910, A09p15210, A09p15220, A09p15230, A09p15320, A09p16280, A09p17780, A09p18590, A09p20640, A09p21510, A09p21600, A09p22350, A09p22360, A09p22370, A09p27140, A09p40590, A09p40600, A09p44590, A09p45460, A09p47510, A09p60310, A10p09570, A10p21550, A10p23810,
A10p23830, A10p30510, A10p31440, BNapus_Darmor_BZH_scaffold_38p02530, BNapus_Darmor_BZH_scaffold_78p00390, BNapus_Darmor_BZH_scaffold_78p00540, BNapus_Darmor_BZH_scaffold_78p00590, BNapus_Darmor_BZH_scaffold_78p00620, BNapus_Darmor_BZH_scaffold_78p00660, C01p05330, C01p18400, C01p18610, C01p31800, C01p31820, C01p31830, C01p35550, C01p43600, C02p05050, C02p05480, C02p09240, C02p09500, C02p09510, C02p09530, C02p09810, C02p09830,
C02p10410, C02p20240, C02p23230, C02p24490, C02p30430, C02p45100, C02p46070, C02p47400, C02p47470, C02p51300, C02p51350, C02p54030, C02p56680, C02p58420, C02p64690, C03p05660, C03p06360, C03p07850, C03p07860, C03p07870, C03p10220, C03p10340, C03p10750, C03p22280, C03p22780,
C03p41700, C03p42410, C03p51220, C03p54390, C03p55840, C03p56370, C03p76990, C03p79580, C03p79620, C03p79630, C03p79640, C03p79680, C03p80310, C03p82010, C03p82060, C03p82210, C03p83940, C03p86760, C03p92060, C04p07530, C04p18210, C04p29620, C04p29740, C04p37980, C04p40610,
C04p43280, C04p46320, C04p46330, C04p46740, C04p48520, C04p48970, C04p61420, C05p07750, C05p16000, C05p23460, C05p23530, C05p43700, C05p56490, C05p62920, C05p62930, C05p63060, C06p17360, C06p19980, C06p34490, C06p34530, C06p34550, C06p34560, C06p34610, C06p40220, C06p47130,
C06p47180, C06p47200, C06p47210, C06p47220, C06p47230, C06p53160, C07p09480, C07p09890, C07p11000, C07p22290, C07p24850, C07p29680, C07p33790, C07p33800, C07p33920, C07p36810, C07p46950, C07p48290, C07p50410, C07p50440, C07p51500, C07p51770, C07p53040, C08p18100, C08p22470,
C08p22520, C08p22990, C08p27630, C08p28250, C08p29720, C08p32760, C08p43790, C09p09470, C09p11430, C09p11460, C09p16640, C09p16650, C09p16690, C09p16840, C09p18400, C09p18410, C09p18470, C09p18480, C09p18490, C09p18590, C09p19790, C09p20350, C09p22120, C09p25280, C09p27380,
C09p27680, C09p28600, C09p28630, C09p28640, C09p34260, C09p34470, C09p58330, C09p58400, C09p58440, C09p58550, C09p62240, C09p64710, C09p65620, C09p70970, C09p72120

Defense mechanisms (198):
A01p07150, A01p10420, A01p17070, A01p17380, A01p17400, A01p29870, A02p08380, A02p11610, A02p20250, A02p20260, A02p20270, A02p32650, A02p38930, A02p42920, A03p02980, A03p02990, A03p03020, A03p21330, A03p23100, A03p37540, A03p45040, A03p58890, A03p59240, A03p59250, A03p59410,
A03p59420, A03p59430, A03p60770, A03p65360, A04p01250, A04p03510, A04p18590, A04p18950, A04p20120, A04p29420, A04p32080, A05p02090, A05p05960, A05p07570, A05p14020, A05p15050, A05p26930, A05p34850, A05p37110, A05p37160, A05p37170, A05p37180, A05p37190, A06p15400, A06p29260,
A06p33100, A06p37090, A06p43790, A06p43800, A07p12270, A07p12290, A07p25360, A07p28700, A07p29650, A07p30920, A07p35080, A07p39640, A07p41360, A07p41370, A07p41390, A08p01050, A08p18850, A08p18860, A08p19430, A08p19440, A08p20860, A08p29750, A08p29910, A08p36870, A09p04690,
A09p05610, A09p12070, A09p14230, A09p23810, A09p27100, A09p27130, A09p37890, A09p49560, A09p53240, A09p59420, A09p59430, A09p63510, A10p15000, A10p29430, A10p29460, A10p29470, A10p29480, A10p29490, A10p29500, C01p00390, C01p07910, C01p12400, C01p21360, C01p21860, C01p21910,
C01p37750, C01p53070, C01p53140, C02p02880, C02p02940, C02p14110, C02p19370, C02p33630, C02p33640, C02p33650, C02p38770, C02p50240, C02p58550, C02p62860, C03p03390, C03p03400, C03p25210, C03p27500, C03p45530, C03p55920, C03p57970, C03p59360, C03p64220, C03p88220, C03p88270,
C03p88930, C03p89470, C04p02500, C04p06880, C04p09050, C04p29510, C04p35760, C04p37920, C04p42510, C04p53910, C04p54190, C04p55820, C04p66710, C05p17650, C05p21990, C05p26930, C05p52700, C05p55540, C05p55590, C05p55600, C05p55610, C05p55630, C06p05280, C06p05310, C06p05340,
C06p15940, C06p15950, C06p23750, C06p27200, C06p27210, C06p27220, C06p27230, C06p27240, C06p27260, C06p32330, C06p32340, C06p32380, C06p33830, C06p35910, C06p41200, C06p46130, C06p47940, C06p49790, C07p32970, C07p32980, C07p41340, C07p56860, C07p57430, C07p57440, C07p57450,
C07p58660, C07p62500, C08p01200, C08p09790, C08p19330, C08p19530, C08p31950, C08p39650, C08p42680, C08p42700, C08p52600, C09p05000, C09p06190, C09p14220, C09p17140, C09p30680, C09p34460, C09p49450, C09p69810, C09p69840, C09p69850, C09p69860, C09p69870

MapMan bin: External stimuli response > pathogen
Identifier: 26.9
Parent bin: External stimuli response
Child terms with annotated genes: External stimuli response > pathogen > pattern-triggered immunity (PTI) network (83); External stimuli response > pathogen > effector-triggered immunity (ETI) network (290); External stimuli response > pathogen > defense mechanisms (198)
